# Oxidative phosphorylation - Mesorhizobium ciceri biovar biserrulae
KEGG pathway mci00190
Organism: Mesorhizobium ciceri biovar biserrulae (Prokaryotes > Bacteria > Alphaproteobacteria > Mesorhizobium)
Projected from a reference pathway through KEGG orthologs, so not all of it need apply to this organism.
Class: Metabolism > Energy metabolism

Reactions:
Succinate + Quinone => Fumarate + Hydroquinone. Quinone + Succinate <=> Hydroquinone + Fumarate (R02164, EC 1.3.5.1). Catalysed by succinate dehydrogenase flavoprotein subunit: Mesci_1017; succinate dehydrogenase iron-sulfur subunit: Mesci_1018; succinate dehydrogenase cytochrome b subunit: Mesci_1015; succinate dehydrogenase membrane anchor subunit: Mesci_1016, Mesci_6094.
Ubiquinone + NADH + H+ => Ubiquinol + NAD+. Ubiquinone + NADH + H+ + 4 H+ <=> Ubiquinol + NAD+ + 4 H+ (R11945, EC 7.1.1.2). Catalysed by NADH-quinone oxidoreductase subunit A: Mesci_3284; NADH-quinone oxidoreductase subunit B: Mesci_3285; NADH-quinone oxidoreductase subunit C: Mesci_3286; NADH-quinone oxidoreductase subunit D: Mesci_3287, Mesci_3736; NADH-quinone oxidoreductase subunit E: Mesci_3288, Mesci_3290; NADH-quinone oxidoreductase subunit F: Mesci_3289; NADH-quinone oxidoreductase subunit G: Mesci_3291; NADH-quinone oxidoreductase subunit H: Mesci_3292; NADH-quinone oxidoreductase subunit I: Mesci_3293; NADH-quinone oxidoreductase subunit J: Mesci_3294; NADH-quinone oxidoreductase subunit K: Mesci_3295; NADH-quinone oxidoreductase subunit L: Mesci_3296; NADH-quinone oxidoreductase subunit M: Mesci_3297; NADH-quinone oxidoreductase subunit N: Mesci_3298.

Other genes on the map:
Mesci_3682: FAD-dependent pyridine nucleotide-disulfide oxidoreductase [K03885; EC 1.6.5.9]
Mesci_6337: FAD-dependent pyridine nucleotide-disulfide oxidoreductase [K03885; EC 1.6.5.9]
Mesci_2145: ubiquinol-cytochrome c reductase, iron-sulfur subunit [K00411; EC 7.1.1.8]
Mesci_2146: Cytochrome b/b6 domain [K00412]
Mesci_2147: cytochrome c1 [K00413]
Mesci_5024: protoheme IX farnesyltransferase [K02257; EC 2.5.1.141]
Mesci_3717: cytochrome o ubiquinol oxidase subunit IV [K02300]
Mesci_6324: cytochrome o ubiquinol oxidase subunit IV [K02300]
Mesci_5021: cytochrome c oxidase subunit III [K02276; EC 7.1.1.9]
Mesci_5474: cytochrome c oxidase subunit III [K02276; EC 7.1.1.9]
Mesci_6197: cytochrome c oxidase subunit III [K02276; EC 7.1.1.9]
Mesci_5025: cytochrome c oxidase, subunit I [K02274; EC 7.1.1.9]
Mesci_5473: cytochrome c oxidase, subunit I [K02274; EC 7.1.1.9]
Mesci_6093: cytochrome c oxidase, subunit I [K02274; EC 7.1.1.9]
Mesci_6198: cytochrome c oxidase, subunit I [K02274; EC 7.1.1.9]
Mesci_5026: cytochrome c oxidase, subunit II [K02275; EC 7.1.1.9]
Mesci_5472: cytochrome c oxidase, subunit II [K02275; EC 7.1.1.9]
Mesci_6199: cytochrome c oxidase, subunit II [K02275; EC 7.1.1.9]
Mesci_5022: cytochrome c oxidase assembly protein CtaG/Cox11 [K02258]
Mesci_4443: cytochrome oxidase assembly [K02259; EC 1.17.99.9]
Mesci_5510: cytochrome c oxidase, cbb3-type, subunit I [K00404; EC 7.1.1.9]
Mesci_6049: cytochrome c oxidase, cbb3-type, subunit I [K00404; EC 7.1.1.9]
Mesci_5509: cytochrome c oxidase, cbb3-type, subunit II [K00405]
Mesci_6048: cytochrome c oxidase, cbb3-type, subunit II [K00405]
Mesci_5508: nitrogen fixation protein FixQ [K00407]
Mesci_6047: nitrogen fixation protein FixQ [K00407]
Mesci_5507: cytochrome c oxidase, cbb3-type, subunit III [K00406]
Mesci_6046: cytochrome c oxidase, cbb3-type, subunit III [K00406]
Mesci_6200: cytochrome c class I [K00406]
Mesci_3718: cytochrome o ubiquinol oxidase, subunit III [K02299]
Mesci_6325: cytochrome c oxidase subunit III [K02299]
Mesci_3719: cytochrome o ubiquinol oxidase, subunit I [K02298; EC 7.1.1.3]
Mesci_6326: cytochrome o ubiquinol oxidase, subunit I [K02298; EC 7.1.1.3]
Mesci_3720: ubiquinol oxidase, subunit II [K02297; EC 7.1.1.3]
Mesci_6327: ubiquinol oxidase, subunit II [K02297; EC 7.1.1.3]
Mesci_0819: cytochrome bd ubiquinol oxidase subunit I [K00425; EC 7.1.1.7]
Mesci_0820: cytochrome bd ubiquinol oxidase subunit II [K00426; EC 7.1.1.7]
Mesci_0065: cytochrome c class I [K08738]
Mesci_2115: cytochrome c class I [K08738]
Mesci_4289: cytochrome c class I [K08738]
Mesci_6293: cytochrome c class I [K08738]
Mesci_1177: ATP synthase F1, alpha subunit [K02111; EC 7.1.2.2, 7.2.2.1]
Mesci_1179: ATP synthase F1, beta subunit [K02112; EC 7.1.2.2, 7.2.2.1]
Mesci_1178: ATP synthase F1, gamma subunit [K02115]
Mesci_1176: ATP synthase F1, delta subunit [K02113]
Mesci_1180: ATP synthase F1, epsilon subunit [K02114]
Mesci_5091: ATP synthase F0, A subunit [K02108]
Mesci_5088: H+transporting two-sector ATPase B/B' subunit [K02109]
Mesci_5089: H+transporting two-sector ATPase B/B' subunit [K02109]
Mesci_5090: H+transporting two-sector ATPase C subunit [K02110]
Mesci_1138: Inorganic diphosphatase [K01507; EC 3.6.1.1]
Mesci_4650: Polyphosphate kinase [K00937; EC 2.7.4.1]
Mesci_4490: protein of unknown function DUF344 [K22468; EC 2.7.4.34]
Mesci_5992: protein of unknown function DUF344 [K22468; EC 2.7.4.34]

Modules complete in this genome:
Cytochrome c oxidase, cbb3-type (M00156)
NADH:quinone oxidoreductase, prokaryotes (M00144)
Succinate dehydrogenase, prokaryotes (M00149)
Cytochrome bc1 complex respiratory unit (M00151)
Cytochrome c oxidase, prokaryotes (M00155)
Cytochrome o ubiquinol oxidase (M00417)
F-type ATPase, prokaryotes and chloroplasts (M00157)
